ecModel_batch_curated (Yeast-Species-GEMs, ec_Dekkera_bruxellensis_GEM): Propanoate metabolism
Organism: Brettanomyces bruxellensis
24 reactions and 18 genes.

reaction | equation | compartment | EC | gene rule | PMID
4-aminobutyrate transaminase | 2-oxoglutarate + gamma-aminobutyrate → L-glutamate + succinic semialdehyde | cytoplasm | 2.6.1.19 | Dekkera_bruxellensis@Seq_1469 or A0A3F2XZP9_DEKBR | -
L-lactaldehyde:NADP+ 1-oxidoreductase | H+ + methylglyoxal + NADPH → (S)-lactaldehyde + NADP(+) | cytoplasm | 1.1.1.-, 1.1.1.21, 1.1.1.265, 1.1.1.283 | A0A3F2XX01_DEKBR or A0A3F2XX10_DEKBR | -
acetyl-CoA synthetase (arm) | acetate + ATP + coenzyme A → pmet_r_0112 | cytoplasm | - | A0A3F2Y0X7_DEKBR or A0A3F2Y4B7_DEKBR | -
acetyl-CoA synthetase (No1) | pmet_r_0112 + 2.9551e-08 prot_A0A3F2Y0X7 → acetyl-CoA + AMP + diphosphate | cytoplasm | - | A0A3F2Y0X7_DEKBR | -
acetyl-CoA C-acetyltransferase | 2 acetyl-CoA → acetoacetyl-CoA + coenzyme A | cytoplasm | 2.3.1.9 | A0A3F2Y8B3_DEKBR | -
acetyl-CoA C-acetyltransferase (reversible) | acetoacetyl-CoA + coenzyme A → 2 acetyl-CoA | cytoplasm | 2.3.1.9 | A0A3F2Y8B3_DEKBR | -
acetyl-CoA carboxylase, reaction | acetyl-CoA + ATP + bicarbonate → ADP + H+ + malonyl-CoA + phosphate | cytoplasm | 6.3.4.14 | A0A3F2Y9Z9_DEKBR and A0A3F2Y206_DEKBR | -
acetyl-CoA synthetase (No2) | pmet_r_0112 + 2.9551e-08 prot_A0A3F2Y4B7 → acetyl-CoA + AMP + diphosphate | cytoplasm | - | A0A3F2Y4B7_DEKBR | -
acetyl-CoA synthetase (arm) | acetate + ATP + coenzyme A → pmet_r_0113 | mitochondrion | - | A0A3F2Y0X7_DEKBR or A0A3F2Y4B7_DEKBR | -
acetyl-CoA synthetase (No1) | 2.9551e-08 prot_A0A3F2Y0X7 [cytoplasm] + pmet_r_0113 [mitochondrion] → acetyl-CoA [mitochondrion] + AMP [mitochondrion] + diphosphate [mitochondrion] | several | - | A0A3F2Y0X7_DEKBR | -
acetyl-CoA C-acetyltransferase | 2 acetyl-CoA → acetoacetyl-CoA + coenzyme A | mitochondrion | 2.3.1.9 | A0A3F2Y8B3_DEKBR | -
acetyl-CoA C-acetyltransferase (reversible) | acetoacetyl-CoA + coenzyme A → 2 acetyl-CoA | mitochondrion | 2.3.1.9 | A0A3F2Y8B3_DEKBR | -
acetyl-Coa carboxylase | acetyl-CoA + ATP + bicarbonate → ADP + H+ + malonyl-CoA + phosphate | mitochondrion | 6.3.4.14, 6.4.1.2 | A0A3F2Y206_DEKBR | -
acetyl-CoA synthetase (No2) | 2.9551e-08 prot_A0A3F2Y4B7 [cytoplasm] + pmet_r_0113 [mitochondrion] → acetyl-CoA [mitochondrion] + AMP [mitochondrion] + diphosphate [mitochondrion] | several | - | A0A3F2Y4B7_DEKBR | -
acetyl-CoA synthetase nuclear (arm) | acetate + ATP + coenzyme A → pmet_r_0114 | nucleus | - | A0A3F2Y0X7_DEKBR or A0A3F2Y4B7_DEKBR | -
acetyl-CoA synthetase nuclear (No1) | 2.9551e-08 prot_A0A3F2Y0X7 [cytoplasm] + pmet_r_0114 [nucleus] → acetyl-CoA [nucleus] + AMP [nucleus] + diphosphate [nucleus] | several | - | A0A3F2Y0X7_DEKBR | -
acetyl-CoA synthetase nuclear (No2) | 2.9551e-08 prot_A0A3F2Y4B7 [cytoplasm] + pmet_r_0114 [nucleus] → acetyl-CoA [nucleus] + AMP [nucleus] + diphosphate [nucleus] | several | - | A0A3F2Y4B7_DEKBR | -
pyruvate dehydrogenase (No1) | coenzyme A [mitochondrion] + NAD [mitochondrion] + pyruvate [mitochondrion] + 5.7156e-07 prot_A0A3F2Y993 [cytoplasm] + 5.7156e-07 prot_A0A3F2XY33 [cytoplasm] + 5.7156e-07 prot_A0A3F2Y1T9 [cytoplasm] + 5.7156e-07 prot_A0A3F2Y5M0 [cytoplasm] + 5.7156e-07 prot_A0A3F2YAC7 [cytoplasm] → acetyl-CoA [mitochondrion] + carbon dioxide [mitochondrion] + NADH [mitochondrion] | several | - | A0A3F2Y5M0_DEKBR and A0A3F2YAC7_DEKBR and A0A3F2Y993_DEKBR and A0A3F2XY33_DEKBR and A0A3F2Y1T9_DEKBR | -
glycine-cleavage complex (lipoamide) (No1) | dihydrolipoamide [mitochondrion] + NAD [mitochondrion] + 3.0899e-07 prot_A0A3F2XZK2 [cytoplasm] + 3.0899e-07 prot_A0A3F2Y5R0 [cytoplasm] + 3.0899e-07 prot_A0A3F2Y993 [cytoplasm] → H+ [mitochondrion] + lipoamide [mitochondrion] + NADH [mitochondrion] | several | - | A0A3F2XZK2_DEKBR and A0A3F2Y993_DEKBR and A0A3F2Y5R0_DEKBR | -
oxoglutarate dehydrogenase (lipoamide) (No1) | 2-oxoglutarate [mitochondrion] + H+ [mitochondrion] + lipoamide [mitochondrion] + 4.2801e-07 prot_A0A3F2XZK2 [cytoplasm] + 4.2801e-07 prot_A0A3F2Y5R0 [cytoplasm] + 4.2801e-07 prot_A0A3F2Y993 [cytoplasm] → carbon dioxide [mitochondrion] + S(8)-succinyldihydrolipoamide [mitochondrion] | several | - | A0A3F2XZK2_DEKBR and A0A3F2Y993_DEKBR and A0A3F2Y5R0_DEKBR | -
oxoglutarate dehydrogenase (dihydrolipoamide S-succinyltransferase) (No1) | coenzyme A [mitochondrion] + S(8)-succinyldihydrolipoamide [mitochondrion] + 3.0899e-07 prot_A0A3F2XZK2 [cytoplasm] + 3.0899e-07 prot_A0A3F2Y5R0 [cytoplasm] + 3.0899e-07 prot_A0A3F2Y993 [cytoplasm] → dihydrolipoamide [mitochondrion] + succinyl-CoA [mitochondrion] | several | - | A0A3F2XZK2_DEKBR and A0A3F2Y993_DEKBR and A0A3F2Y5R0_DEKBR | -
succinate-CoA ligase (ADP-forming) (No1) | ADP [mitochondrion] + phosphate [mitochondrion] + succinyl-CoA [mitochondrion] + 1.382e-06 prot_A0A3F2Y5A0 [cytoplasm] + 1.382e-06 prot_A0A3F2Y948 [cytoplasm] → ATP [mitochondrion] + coenzyme A [mitochondrion] + succinate [mitochondrion] | several | - | A0A3F2Y948_DEKBR and A0A3F2Y5A0_DEKBR | -
itaconate-CoA ligase (ADP-forming) (No1) | ATP [mitochondrion] + coenzyme A [mitochondrion] + itaconate [mitochondrion] + 4.7241e-06 prot_A0A3F2Y5A0 [cytoplasm] + 4.7241e-06 prot_A0A3F2Y948 [cytoplasm] → ADP [mitochondrion] + itaconyl-CoA [mitochondrion] + phosphate [mitochondrion] | several | - | A0A3F2Y948_DEKBR and A0A3F2Y5A0_DEKBR | -
itaconate-CoA ligase (ADP-forming) (reversible) (No1) | ADP [mitochondrion] + itaconyl-CoA [mitochondrion] + phosphate [mitochondrion] + 1.2626e-05 prot_A0A3F2Y5A0 [cytoplasm] + 1.2626e-05 prot_A0A3F2Y948 [cytoplasm] → ATP [mitochondrion] + coenzyme A [mitochondrion] + itaconate [mitochondrion] | several | - | A0A3F2Y948_DEKBR and A0A3F2Y5A0_DEKBR | -